Pentose phosphate pathway in Salibaculum griseiflavum

Class: Carbohydrate degradation. Proteins placed by automatic annotation (unreviewed entries).

Sub-pathway: D-ribose 5-phosphate from D-ribulose 5-phosphate (non-oxidative stage)
Step 1 of 1: ribose-5-phosphate isomerase (EC 5.3.1.6). Genes: rpiA (DFK10_07590, A0A2V1P3Z9)
  aldehydo-D-ribose 5-phosphate = D-ribulose 5-phosphate [RHEA:14657]

Sub-pathway: D-glyceraldehyde 3-phosphate and beta-D-fructose 6-phosphate from D-ribose 5-phosphate and D-xylulose 5-phosphate (non-oxidative stage)
Step 2 of 3: transaldolase (EC 2.2.1.2). Genes: fsa (DFK10_04105, A0A2V1P5W5)
  D-sedoheptulose 7-phosphate + D-glyceraldehyde 3-phosphate = D-erythrose 4-phosphate + beta-D-fructose 6-phosphate [RHEA:17053]

Sub-pathway: D-ribulose 5-phosphate from D-glucose 6-phosphate (oxidative stage)
Step 1 of 3: glucose-6-phosphate dehydrogenase (NADP(+)) (EC 1.1.1.49); glucose-6-phosphate dehydrogenase [NAD(P)(+)] (EC 1.1.1.363). Genes: zwf (DFK10_11945, A0A2V1P4K4)
  D-glucose 6-phosphate + NADP(+) = 6-phospho-D-glucono-1,5-lactone + NADPH + H(+) [RHEA:15841]
Step 2 of 3: 6-phosphogluconolactonase (EC 3.1.1.31). Genes: pgl (DFK10_11940, A0A2V1P202)
  6-phospho-D-glucono-1,5-lactone + H2O = 6-phospho-D-gluconate + H(+) [RHEA:12556]
Step 3 of 3: phosphogluconate dehydrogenase (NADP(+)-dependent, decarboxylating) (EC 1.1.1.44). Genes: DFK10_03595 (A0A2V1P653)
  6-phospho-D-gluconate + NADP(+) = D-ribulose 5-phosphate + CO2 + NADPH [RHEA:10116]
